UDP-alpha-D-xylose biosynthesis in Methylobacterium oryzihabitans

Class: Nucleotide-sugar biosynthesis. Proteins placed by automatic annotation (unreviewed entries).

Other members. Genes: EOE48_04075 (A0A437PE34)
